Chlorella Ohadii GEM (fayazsoleymani/c_ohadii_GEM): phenylpropanoid biosynthesis
Organism: Chlorella ohadii
6 reactions and 11 genes.

reaction | equation | compartment | EC | gene rule | PMID
STEROL-GLUCOSYLTRANSFERASE-RXN: 3beta-hydroxy sterol glucosyltransferase | UDP-alpha-D-glucose + Sterols → Sterol-3-beta-D-glucosides + UDP + H+ | cytoplasm | 2.4.1.173 | KAI7841768.1 | -
HISTIDPHOS-RXN: histidinol phosphate phosphatase;histidinol-phosphatase;L-histidinol-phosphate phosphatase | H2O + L-histidinol phosphate → phosphate + histidinol | chloroplast | 3.1.3.15 | KAI7844648.1 | -
RXN-7946: capsorubin synthase | violaxanthin → capsorubin | cytoplasm | 5.3.99.8 | KAI7844238.1 | -
RXN-7698: very-long-chain 3-oxoacyl-CoA reductase_peroxisome | H+ + NADPH + Very-Long-Chain-oxoacyl-CoAs → NADP+ + Very-Long-Chain-3-Hydroxyacyl-CoAs | peroxisome | 1.1.1.330 | KAI7845568.1 or KAI7841591.1 or KAI7844061.1 or KAI7845572.1 | -
2.4.1.101-RXN: alpha-1,3-mannosyl-glycoprotein 2-beta-N-acetylglucosaminyltransferase_mitochondrion | Mannosyl5-N-Glycans + UDP-N-acetyl-alpha-D-glucosamine → H+ + UDP + Mannosyl5-N-acetyl-glucosamine2-R | mitochondrion | 2.4.1.101 | KAI7838891.1 or KAI7840199.1 | -
RXN-12197: UDP phosphatase_mitochondrion | H2O + UDP → H+ + phosphate + UMP | mitochondrion | 3.6.1.6 | KAI7836039.1 or KAI7844404.1 | -

Genes: KAI7841768.1, KAI7844648.1, KAI7844238.1, KAI7845568.1, KAI7841591.1, KAI7844061.1, KAI7845572.1, KAI7838891.1, KAI7840199.1, KAI7836039.1, KAI7844404.1